# Monobactam biosynthesis - Fructilactobacillus hinvesii
KEGG pathway fhin00261
Organism: Fructilactobacillus hinvesii (Prokaryotes > Bacteria > Bacilli > Fructilactobacillus)
Projected from a reference pathway through KEGG orthologs, so not all of it need apply to this organism.
Class: Metabolism > Biosynthesis of other secondary metabolites

Reactions
L-Aspartate => 4-Phospho-L-aspartate. ATP + L-Aspartate <=> ADP + 4-Phospho-L-aspartate (R00480, EC 2.7.2.4). Catalysed by aspartate kinase: M3M39_01010.
Pyruvate + L-Aspartate 4-semialdehyde => (2S,4S)-4-Hydroxy-2,3,4,5-tetrahydrodipicolinate. L-Aspartate 4-semialdehyde + Pyruvate <=> (2S,4S)-4-Hydroxy-2,3,4,5-tetrahydrodipicolinate + H2O (R10147, EC 4.3.3.7). Catalysed by 4-hydroxy-tetrahydrodipicolinate synthase: dapA (M3M39_00990).
(2S,4S)-4-Hydroxy-2,3,4,5-tetrahydrodipicolinate => 2,3,4,5-Tetrahydrodipicolinate. 2,3,4,5-Tetrahydrodipicolinate + NAD+ + H2O <=> (2S,4S)-4-Hydroxy-2,3,4,5-tetrahydrodipicolinate + NADH + H+ (R04198, EC 1.17.1.8). Catalysed by 4-hydroxy-tetrahydrodipicolinate reductase: dapB (M3M39_00985).
(2S,4S)-4-Hydroxy-2,3,4,5-tetrahydrodipicolinate => 2,3,4,5-Tetrahydrodipicolinate. 2,3,4,5-Tetrahydrodipicolinate + NADP+ + H2O <=> (2S,4S)-4-Hydroxy-2,3,4,5-tetrahydrodipicolinate + NADPH + H+ (R04199, EC 1.17.1.8). Catalysed by 4-hydroxy-tetrahydrodipicolinate reductase: dapB.

Other genes on the map
M3M39_00980: aspartate-semialdehyde dehydrogenase [K00133; EC 1.2.1.11]
